lysine biosynthesis I

Organism: Yersinia pestis CO92
Source: YPES214092Cyc 21.5 (computationally predicted pathway/genome database)

Identifier: DAPLYSINESYN-PWY
Synonyms: lysine and diaminopimelate biosynthesis
Pathway class: L-lysine Biosynthesis
Linked pathways: L-aspartate-semialdehyde -> homoserine biosynthesis
Evidence: computational

Steps:
1. L-aspartate + ATP => L-aspartyl-4-phosphate + ADP (EC 2.7.2.4; ASPARTATEKIN-RXN)
   enzyme: bifunctional aspartokinase I/homoserine dehydrogenase I, encoded by thrA (YPO0459)
   enzyme: aspartate kinase, encoded by lysC (YPO3719)
   enzyme: bifunctional aspartate kinase II/homoserine dehydrogenase II, encoded by metL (YPO0116)
2. L-aspartyl-4-phosphate + NADPH + H+ => L-aspartate-semialdehyde + phosphate + NADP+ (EC 1.2.1.11; ASPARTATE-SEMIALDEHYDE-DEHYDROGENASE-RXN)
   enzyme: aspartate-semialdehyde dehydrogenase, encoded by asd (YPO3949)
   enzyme: semialdehyde dehydrogenase, encoded by asd (YPO2765)
3. pyruvate + L-aspartate-semialdehyde => (2S,4S)-4-hydroxy-2,3,4,5-tetrahydrodipicolinate + H2O + H+ (EC 4.3.3.7; DIHYDRODIPICSYN-RXN)
   enzyme: dihydrodipicolinate synthase, encoded by dapA (YPO3062)
4. (2S,4S)-4-hydroxy-2,3,4,5-tetrahydrodipicolinate + NADPH + H+ => (S)-2,3,4,5-tetrahydrodipicolinate + NADP+ + H2O (EC 1.17.1.8; RXN-14014)
   no enzyme is linked to this step in the database
5. H2O + (S)-2,3,4,5-tetrahydrodipicolinate + succinyl-CoA => N-succinyl-2-amino-6-ketopimelate + coenzyme A (EC 2.3.1.117; TETHYDPICSUCC-RXN)
   enzyme: 2,3,4,5-tetrahydropyridine-2,6-carboxylate N-succinyltransferase, encoded by dapD (YPO1041)
6. L-glutamate + N-succinyl-2-amino-6-ketopimelate => 2-oxoglutarate + N-succinyl-L,L-2,6-diaminopimelate (EC 2.6.1.17; SUCCINYLDIAMINOPIMTRANS-RXN)
   no enzyme is linked to this step in the database
7. H2O + N-succinyl-L,L-2,6-diaminopimelate => L,L-diaminopimelate + succinate (EC 3.5.1.18; SUCCDIAMINOPIMDESUCC-RXN)
   enzyme: succinyl-diaminopimelate desuccinylase, encoded by dapE (YPO3053)
8. L,L-diaminopimelate => meso-diaminopimelate (EC 5.1.1.7; DIAMINOPIMEPIM-RXN)
   enzyme: diaminopimelate epimerase, encoded by dapF (YPO3845)
9. H+ + meso-diaminopimelate => CO2 + L-lysine (EC 4.1.1.20; DIAMINOPIMDECARB-RXN)
   enzyme: diaminopimelate decarboxylase, encoded by lysA (YPO0796)

Genes (10): thrA, lysC, YPO_RS01600, asd, YPO_RS14820, dapA, dapD, dapE, dapF, lysA
